L-phenylalanine biosynthesis in Dyella marensis

Class: Amino-acid biosynthesis. Proteins placed by automatic annotation (unreviewed entries).

Sub-pathway: phenylpyruvate from prephenate
Step 1 of 1: prephenate dehydratase (EC 4.2.1.51); chorismate mutase (EC 5.4.99.5). Genes: SAMN02799615_00926 (A0A1I2A558)
  prephenate + H(+) = 3-phenylpyruvate + CO2 + H2O [RHEA:21648]
  chorismate = prephenate [RHEA:13897]
